AGORA2 Lachnospiraceae nov ERR2230083: Urea cycle
Organism: Lachnospiraceae nov ERR2230083
5 reactions and 5 genes.
Reactions are grouped by the subsystem they have in other AGORA2 strains.

- Acetyl-CoA + L-glutamate → N-acetyl-L-glutamate(2-) + CoA + H+ in the cytoplasm. N-acetylglutamate synthase (EC 2.3.1.1), encoded by ERR2230083.contigs.RAST.CDS.2614.
- 2-acetamido-5-oxopentanoate + NADP+ + phosphate ⇌ N-acetyl-L-gamma-glutamyl phosphate(3-) + H+ + NADPH in the cytoplasm. N-acetyl-g-glutamyl-phosphate reductase (EC 1.2.1.38), encoded by ERR2230083.contigs.RAST.CDS.2612.
- L-Glutamate 5-semialdehyde → 1-Pyrroline-5-carboxylate + H2O + H+ in the cytoplasm. L-Glutamate 5-Semialdehyde Dehydratase (Spontaneous), no gene assigned.
- Carbamoyl phosphate + Ornithine ⇌ L-citrulline + H+ + phosphate in the cytoplasm. ornithine carbamoyltransferase (EC 2.1.3.3), encoded by ERR2230083.contigs.RAST.CDS.386 or ERR2230083.contigs.RAST.CDS.1690.
- H+ + Ornithine → CO2 + Putrescine in the cytoplasm. Ornithine Decarboxylase (EC 4.1.1.17), encoded by ERR2230083.contigs.RAST.CDS.603.